Hormone signaling - Drosophila yakuba
KEGG pathway dya04081
Organism: Drosophila yakuba (Eukaryotes > Animals > Insects > Diptera)
Genes are placed on KEGG's reference pathway by orthology. The organism may not use every step.
Class: Environmental Information Processing > Signaling molecules and interaction

## Interactions and regulation (reference wiring, genes placed by orthology)
Dyak_GE12481 [GNAQ] group (Dyak_GE12481 [GNAQ], Dyak_GE12482 [GNAQ], Dyak_GE12483 [GNAQ], Dyak_GE17230 [GNB1], Dyak_GE17476 [GNB5], Dyak_GE28993 [GNG12], Dyak_GE18830 [GNG13], Dyak_GE28375 [GNG13]) activates Dyak_Plc21C/Dyak_GE16341 [PLCB].
Urodilatin activates Dyak_GE13756 [NPR1]/Dyak_GE26352 [NPR1].
Dyak_GE13756 [NPR1]/Dyak_GE26352 [NPR1] activates 3',5'-Cyclic GMP.
3',5'-Cyclic GMP activates Dyak_GE14825 [PRKG1]/Dyak_GE15942 [PRKG1]/Dyak_GE18902 [PRKG1].
Dyak_GE12470 [CRHR1]/Dyak_GE13585 [CRHR1] activates Dyak_GE12481 [GNAQ] group, Dyak_GE20454 [GNAI] group (Dyak_GE20454 [GNAI], Dyak_GE19363 [GNAO], Dyak_GE17230 [GNB1], Dyak_GE17476 [GNB5], Dyak_GE28993 [GNG12], Dyak_GE18830 [GNG13], Dyak_GE28375 [GNG13]) and Dyak_GE14344 [GNAS] group (Dyak_GE14344 [GNAS], Dyak_GE17230 [GNB1], Dyak_GE17476 [GNB5], Dyak_GE28993 [GNG12], Dyak_GE18830 [GNG13], Dyak_GE28375 [GNG13]).
Dyak_GE14344 [GNAS] group activates Dyak_GE16101 [ADCY1] group (Dyak_GE16101 [ADCY1], Dyak_GE19638 [ADCY2], Dyak_GE27856 [ADCY2], Dyak_GE12923 [ADCY3], Dyak_GE22718 [ADCY8], Dyak_GE16042 [ADCY9]).
Dyak_GE16101 [ADCY1] group activates 3',5'-Cyclic AMP.
3',5'-Cyclic AMP activates Dyak_Pka-C1/Dyak_GE23365 [PKA]/Dyak_GE23367 [PKA].
Dyak_GE20454 [GNAI] group inhibits Dyak_GE16101 [ADCY1] group.
L-Noradrenaline/L-Adrenaline activates Dyak_GE11139 [ADRA1D].
Dyak_GE11139 [ADRA1D] activates Dyak_GE12481 [GNAQ] group.
Dopamine activates Dyak_GE10051 [DRD1], Dyak_GE17345 [DRD2] and the complex of Dyak_GE10051 [DRD1] + Dyak_GE17345 [DRD2].
Dyak_GE17345 [DRD2] activates Dyak_GE20454 [GNAI] group.
Dyak_GE10051 [DRD1] activates Dyak_GE14344 [GNAS] group.
Dyak_GE10051 [DRD1] activates Dyak_GE12481 [GNAQ] group.
Dyak_GE10051 [DRD1] binds Dyak_GE17345 [DRD2].
Dyak_GE20454 [GNAI] group activates Dyak_GE13295 [NOS1].
Dyak_GE10998 [IGF1] activates Dyak_GE24970 [IGF1R].
Dyak_GE24970 [IGF1R] activates Dyak_GE26285 [IRS1].
Dyak_GE26285 [IRS1] activates Dyak_GE25053 [PIK3CA_B_D]/Dyak_GE16736 [PIK3R1_2_3].
Dyak_GE25496 [TSHR] activates Dyak_GE14344 [GNAS] group and Dyak_GE12481 [GNAQ] group.
Dyak_GE17301 [JAK2] activates Dyak_GE25067 [STAT5B].
3',5'-Cyclic AMP activates Dyak_GE24498 [RAPGEF4].
Dyak_GE15490 [CCKAR]/Dyak_GE15497 [CCKAR] activates Dyak_GE12481 [GNAQ] group and Dyak_cta group (Dyak_cta, Dyak_GE17230 [GNB1], Dyak_GE17476 [GNB5], Dyak_GE28993 [GNG12], Dyak_GE18830 [GNG13], Dyak_GE28375 [GNG13]).
Dyak_cta group activates Dyak_GE11751 [RHOA].
Dyak_GE14935 [SMAD1] activates Dyak_GE10952 [SMAD4].
Dyak_GE20600 [SRC] activates Dyak_GE25053 [PIK3CA_B_D]/Dyak_GE16736 [PIK3R1_2_3].

## Genes
Dyak_GE10051: uncharacterized protein [K04144]
Dyak_Pka-C1 (Dyak_GE10413): Pka-C1 [K04345; EC 2.7.11.11]
Dyak_GE10952: uncharacterized protein, isoform A [K04501]
Dyak_GE10998: uncharacterized protein [K05459]
Dyak_GE11139: uncharacterized protein [K04137]
Dyak_GE11751: uncharacterized protein, isoform A [K04513]
Dyak_GE12470: uncharacterized protein, isoform C [K04578]
Dyak_GE12481: uncharacterized protein, isoform F [K04634]
Dyak_GE12482: uncharacterized protein [K04634]
Dyak_GE12483: uncharacterized protein [K04634]
Dyak_GE12923: uncharacterized protein, isoform B [K08043; EC 4.6.1.1]
Dyak_GE13295: uncharacterized protein [K13240; EC 1.14.13.39]
Dyak_GE13585: uncharacterized protein [K04578]
Dyak_GE13756: uncharacterized protein, isoform A [K12323; EC 4.6.1.2]
Dyak_GE14344: uncharacterized protein, isoform A [K04632]
Dyak_GE14825: uncharacterized protein, isoform A [K07376; EC 2.7.11.12]
Dyak_GE14935: uncharacterized protein, isoform B [K04676]
Dyak_GE15490: uncharacterized protein [K04194]
Dyak_GE15497: uncharacterized protein [K04194]
Dyak_GE15942: uncharacterized protein [K07376; EC 2.7.11.12]
Dyak_GE16042: uncharacterized protein [K08049; EC 4.6.1.1]
Dyak_GE16101: uncharacterized protein, isoform H [K08041; EC 4.6.1.1]
Dyak_GE16341: uncharacterized protein, isoform B [K05858; EC 3.1.4.11]
Dyak_GE16736: uncharacterized protein [K02649]
Dyak_Plc21C (Dyak_GE16747): Plc21C, isoform A [K05858; EC 3.1.4.11]
Dyak_GE17230: uncharacterized protein [K04536]
Dyak_GE17301: uncharacterized protein [K04447; EC 2.7.10.2]
Dyak_GE17345: uncharacterized protein, isoform C [K04145]
Dyak_GE17476: uncharacterized protein [K04539]
Dyak_GE18412: uncharacterized protein, isoform A [K28251]
Dyak_GE18830: uncharacterized protein [K04547]
Dyak_GE18902: uncharacterized protein, isoform A [K07376; EC 2.7.11.12]
Dyak_GE19007: uncharacterized protein, isoform A [K13578; EC 2.7.11.30]
Dyak_GE19150: uncharacterized protein [K04675; EC 2.7.11.30]
Dyak_GE19363: uncharacterized protein, isoform A [K04534]
Dyak_GE19638: uncharacterized protein, isoform B [K08042; EC 4.6.1.1]
Dyak_GE20128: uncharacterized protein [K28250]
Dyak_GE20299: uncharacterized protein [K04526]
Dyak_Ilp4 (Dyak_GE20300): Ilp4 [K04526]
Dyak_GE20301: uncharacterized protein [K04526]
Dyak_GE20454: uncharacterized protein [K04630]
Dyak_GE20600: uncharacterized protein, isoform A [K05704; EC 2.7.10.2]
Dyak_GE21719: uncharacterized protein [K04526]
Dyak_GE21720: uncharacterized protein [K04526]
Dyak_cta (Dyak_GE22695): cta, isoform A [K04346]
Dyak_GE22718: uncharacterized protein [K08048; EC 4.6.1.1]
Dyak_GE23365: uncharacterized protein, isoform A [K04345; EC 2.7.11.11]
Dyak_GE23367: uncharacterized protein [K04345; EC 2.7.11.11]
Dyak_GE24027: uncharacterized protein, isoform B [K07297]
Dyak_GE24495: uncharacterized protein, isoform A [K08187]
Dyak_GE24498: uncharacterized protein, isoform B [K04351]
Dyak_GE24970: uncharacterized protein [K05087; EC 2.7.10.1]
Dyak_GE25053: uncharacterized protein, isoform A [K00922; EC 2.7.1.153]
Dyak_GE25067: uncharacterized protein, isoform A [K11224]
Dyak_GE25496: uncharacterized protein, isoform A [K04249]
Dyak_GE26285: uncharacterized protein, isoform D [K16172]
Dyak_GE26287: uncharacterized protein, isoform B [K07298; EC 2.7.11.1]
Dyak_GE26352: uncharacterized protein [K12323; EC 4.6.1.2]
Dyak_GE27856: uncharacterized protein [K08042; EC 4.6.1.1]
Dyak_GE28375: uncharacterized protein, isoform A [K04547]
Dyak_GE28993: uncharacterized protein [K04347]
